A KEGG organism pathway
Organism: Candidatus Mycobacterium methanotrophicum (Prokaryotes > Bacteria > Actinomycetota > Mycobacterium)
Projected from a reference pathway through KEGG orthologs, so not all of it need apply to this organism.
Only part of this genome's gene assignments is listed here.

Reactions:
di-trans,poly-cis-Undecaprenyl diphosphate => di-trans,poly-cis-Undecaprenyl phosphate. di-trans,poly-cis-Undecaprenyl diphosphate + H2O <=> di-trans,poly-cis-Undecaprenyl phosphate + Orthophosphate (R05627, EC 3.6.1.27). Catalysed by undecaprenyl-diphosphatase: M5I08_13115.

Name of this pathway: Teichoic acid biosynthesis - Candidatus Mycobacterium methanotrophicum
KEGG pathway mmeh00552
Class: Metabolism > Glycan biosynthesis and metabolism

Teichoic acids (TAs) are a class of cell surface glycopolymers found in the cell wall of Gram-positive bacteria. They are anionic polymers consisting of glycerol phosphate (GroP) or ribitol phosphate (RboP) repeat units linked by phosphodiester bonds. There are two types of teichoic acids: wall teichoic acid (WTA), which is attached to peptidoglycan by a disaccharide linkage unit, and lipoteichoic acid (LTA), which is attached to the plasma membrane by the Glc-DAG anchor. The repat units of both WTA and LTA may further be modified by glycosyl residues and/or D-alanine esters, generating structural variations.
